Glutathione metabolism - Candidatus Bandiella euplotis
KEGG pathway bwf00480
Organism: Candidatus Bandiella euplotis (Prokaryotes > Bacteria > Alphaproteobacteria > Bandiella)
Derived from the reference map by orthology, which does not show that the pathway is active here.
Only part of this genome's gene assignments is listed here.
Class: Metabolism > Metabolism of other amino acids

Glutathione biosynthesis, glutamate => glutathione (module M00118, complete in this genome):
(1) L-Glutamate => gamma-L-Glutamyl-L-cysteine. ATP + L-Glutamate + L-Cysteine <=> ADP + Orthophosphate + gamma-L-Glutamyl-L-cysteine (R00894, EC 6.3.2.2). Catalysed by glutamate---cysteine ligase: Bandiella_00645.
(2) gamma-L-Glutamyl-L-cysteine => Glutathione. ATP + gamma-L-Glutamyl-L-cysteine + Glycine <=> ADP + Orthophosphate + Glutathione (R00497, EC 6.3.2.3). Catalysed by glutathione synthase: Bandiella_00212.

Further reactions:
  Cys-Gly => Glycine + L-Cysteine. Cys-Gly + H2O <=> L-Cysteine + Glycine (R00899, EC 3.4.11.1). Catalysed by leucyl aminopeptidase: Bandiella_00871.
  RX + Glutathione => R-S-Glutathione. RX + Glutathione <=> Halide + R-S-Glutathione (R03522, EC 2.5.1.18). Catalysed by glutathione S-transferase: Bandiella_01311.
  R-S-Cysteinylglycine => S-Substituted L-cysteine + Glycine. R-S-Cysteinylglycine + H2O <=> S-Substituted L-cysteine + Glycine (R04951, EC 3.4.11.1). Catalysed by leucyl aminopeptidase: Bandiella_00871.
  NADP+ => NADPH. Isocitrate + NADP+ <=> 2-Oxoglutarate + CO2 + NADPH + H+ (R00267, EC 1.1.1.42). Catalysed by isocitrate dehydrogenase: Bandiella_00737.

Modules complete in this genome:
  Glutathione biosynthesis, glutamate => glutathione (M00118)
